Biosynthesis of vancomycin group antibiotics - Amycolatopsis carbonis
KEGG pathway acab01055
Organism: Amycolatopsis carbonis (Prokaryotes > Bacteria > Actinomycetota > Amycolatopsis)
Derived from the reference map by orthology, which does not show that the pathway is active here.
Class: Metabolism > Metabolism of terpenoids and polyketides

## Reactions
dTDP-glucose => dTDP-4-oxo-6-deoxy-D-glucose. dTDP-glucose <=> dTDP-4-oxo-6-deoxy-D-glucose + H2O (R06513, EC 4.2.1.46). Catalysed by dTDP-glucose 4,6-dehydratase: rfbB (QRX50_02505).
dTDP-3-amino-2,3,6-trideoxy-C-methyl-D-erythro-hexopyranos-4-ulose <=> dTDP-L-4-oxovancosamine (R06628, EC 5.1.3.-). Catalysed by 5-epimerase: rfbC (QRX50_15685).
(S)-4-Hydroxymandelate => 4-Hydroxyphenylglyoxylate. (S)-4-Hydroxymandelate + Oxygen <=> 4-Hydroxyphenylglyoxylate + Hydrogen peroxide (R06633, EC 1.1.3.46). Catalysed by 4-hydroxymandelate oxidase: QRX50_03080.
